One subsystem of EMBL GEMs Corynebacterium urealyticum DSM 7109, a genome-scale metabolic model of Corynebacterium urealyticum DSM 7109: 5 reactions and 6 genes.
The model file names no subsystems; reactions are grouped by the subsystem or pathway that their identifiers have in BiGG, VMH, KEGG or MetaCyc, so a group may be only a fragment of its pathway.

1. Isocitrate lyase, EC 4.1.3.1
   Isocitrate → Glyoxylate + Succinate  (cytosol)
   Genes: aceA [WP_012359457_1]

2. Malate synthase, EC 2.3.3.9
   Acetyl-CoA + Glyoxylate + H2O → CoA + H+ + L-Malate  (cytosol)
   Genes: CKV82_RS08380 [WP_041628440_1]

3. Inorganic diphosphatase, EC 3.6.1.1
   H2O + Diphosphate → H+ + 2 Phosphate  (cytosol)
   Genes: CKV82_RS00055 [WP_012359837_1] or CKV82_RS00090 [WP_012359844_1] or CKV82_RS05795 [WP_012360941_1]

4. Inorganic triphosphatase, EC 3.6.1.25
   H2O + Inorganic triphosphate → H+ + Phosphate + Diphosphate  (cytosol)
   Genes: CKV82_RS00090 [WP_012359844_1]

5. Phosphoenolpyruvate carboxykinase, EC 4.1.1.49
   ATP + Oxaloacetate → ADP + CO2 + Phosphoenolpyruvate  (cytosol)
   Genes: CKV82_RS08285 [WP_012359439_1]

Subsystem: Anaplerotic Reactions